Organism: Tepidiforma thermophila. Proteins placed by automatic annotation (unreviewed entries).

Sub-pathway: protein N(6)-(lipoyl)lysine from octanoyl-[acyl-carrier-protein]
Step 1 of 2: lipoyl(octanoyl) transferase (EC 2.3.1.181). Genes: lipB (A9A59_1520, A0A2A9HGN8)
  octanoyl-[ACP] + L-lysyl-[protein] = N(6)-octanoyl-L-lysyl-[protein] + holo-[ACP] + H(+) [RHEA:17665]
Step 2 of 2: lipoyl synthase (EC 2.8.1.8). Genes: lipA (A9A59_0904, A0A2A9HEX8)
  [[Fe-S] cluster scaffold protein carrying a second [4Fe-4S](2+) cluster] + N(6)-octanoyl-L-lysyl-[protein] + 2 oxidized [2Fe-2S]-[ferredoxin] + 2 S-adenosyl-L-methionine + 4 H(+) = [[Fe-S] cluster scaffold protein] + N(6)-[(R)-dihydrolipoyl]-L-lysyl-[protein] + 4 Fe(3+) + 2 hydrogen sulfide + 2 5'-deoxyadenosine + 2 L-methionine + 2 reduced [2Fe-2S]-[ferredoxin] [RHEA:16585]

Pathway: protein lipoylation via endogenous pathway (protein modification) in Tepidiforma thermophila.
